Ectoine biosynthesis in Denitrobaculum tricleocarpae

Class: Amine and polyamine biosynthesis. Proteins placed by automatic annotation (unreviewed entries).

Sub-pathway: L-ectoine from L-aspartate 4-semialdehyde
Step 1 of 3: diaminobutyrate--2-oxoglutarate transaminase (EC 2.6.1.76). Genes: ectB (FKG95_01550, A0A545U1F9)
  L-2,4-diaminobutanoate + 2-oxoglutarate = L-aspartate 4-semialdehyde + L-glutamate [RHEA:11160]
